Organism: Thermohalobaculum xanthum. Proteins placed by automatic annotation (unreviewed entries).

Sub-pathway: lipid IV(A) from (3R)-3-hydroxytetradecanoyl-[acyl-carrier-protein] and UDP-N-acetyl-alpha-D-glucosamine
Step 1 of 6: acyl-[acyl-carrier-protein]--UDP-N-acetylglucosamine O-acyltransferase (EC 2.3.1.129). Genes: lpxA (H0I76_06465, A0A8J7SG45)
  a (3R)-hydroxyacyl-[ACP] + UDP-N-acetyl-alpha-D-glucosamine = a UDP-3-O-[(3R)-3-hydroxyacyl]-N-acetyl-alpha-D-glucosamine + holo-[ACP] [RHEA:67812]
Step 2 of 6: UDP-3-O-acyl-N-acetylglucosamine deacetylase (EC 3.5.1.108). Genes: lpxC (H0I76_10765, A0A8J7M8F1)
  a UDP-3-O-[(3R)-3-hydroxyacyl]-N-acetyl-alpha-D-glucosamine + H2O = a UDP-3-O-[(3R)-3-hydroxyacyl]-alpha-D-glucosamine + acetate [RHEA:67816]
Step 6 of 6: tetraacyldisaccharide 4'-kinase (EC 2.7.1.130). Genes: lpxK (H0I76_01685, A0A8J7SCH4)
  a lipid A disaccharide + ATP = a lipid IVA + ADP + H(+) [RHEA:67840]

Pathway: lipid IV(A) biosynthesis (glycolipid biosynthesis) in Thermohalobaculum xanthum.
